Ethanolamine degradation in Methylobacterium radiotolerans JCM 2831

Class: Amine and polyamine degradation. Proteins placed by automatic annotation (unreviewed entries).

Member: ethanolamine ammonia-lyase (EC 4.3.1.7). Genes: eutC (Mrad2831_3313, B1M7Y8), eutB (Mrad2831_3314, B1M7Y9)
  ethanolamine = acetaldehyde + NH4(+) [RHEA:15313]
